Chorismate biosynthesis in Bifidobacterium anseris

Class: Metabolic intermediate biosynthesis. Proteins placed by automatic annotation (unreviewed entries).

Sub-pathway: chorismate from D-erythrose 4-phosphate and phosphoenolpyruvate
Step 1 of 7: 3-deoxy-7-phosphoheptulonate synthase (EC 2.5.1.54). Genes: CGZ88_1393 (A0A2N5IY60), CGZ88_1395 (A0A2N5IY93)
  D-erythrose 4-phosphate + phosphoenolpyruvate + H2O = 7-phospho-2-dehydro-3-deoxy-D-arabino-heptonate + phosphate [RHEA:14717]
Step 2 of 7: 3-dehydroquinate synthase (EC 4.2.3.4); shikimate kinase (EC 2.7.1.71). Genes: aroB (CGZ88_0486, A0A2N5J288)
  7-phospho-2-dehydro-3-deoxy-D-arabino-heptonate = 3-dehydroquinate + phosphate [RHEA:21968]
  shikimate + ATP = 3-phosphoshikimate + ADP + H(+) [RHEA:13121]
Step 3 of 7: 3-dehydroquinate dehydratase (EC 4.2.1.10). Genes: aroQ (CGZ88_0485, A0A2N5J2A8)
  3-dehydroquinate = 3-dehydroshikimate + H2O [RHEA:21096]
Step 6 of 7: 3-phosphoshikimate 1-carboxyvinyltransferase (EC 2.5.1.19). Genes: aroA (CGZ88_0517, A0A2N5J2B0)
  3-phosphoshikimate + phosphoenolpyruvate = 5-O-(1-carboxyvinyl)-3-phosphoshikimate + phosphate [RHEA:21256]
Step 7 of 7: chorismate synthase (EC 4.2.3.5). Genes: aroC (CGZ88_0487, A0A2N5J281)
  5-O-(1-carboxyvinyl)-3-phosphoshikimate = chorismate + phosphate [RHEA:21020]
